EMBL GEMs Nitratireductor basaltis UMTGB225: Histidine metabolism
Organism: Nitratireductor basaltis UMTGB225
10 reactions and 11 genes.
The model file names no subsystems; reactions are grouped by the subsystem or pathway that their identifiers have in BiGG, VMH, KEGG or MetaCyc, so a group may be only a fragment of its pathway.

1. Histidinol-phosphatase, EC 3.1.3.15
   H2O + L-Histidinol phosphate → L-Histidinol + Phosphate  (cytosol)
   Genes: WP_036486004.1

2. Histidinol dehydrogenase, EC 1.1.1.23
   H2O + L-Histidinol + 2 NAD+ → 3 H+ + L-Histidine + 2 NADH  (cytosol)
   Genes: WP_036482624.1

3. N-Formyl-L-glutamate amidohydrolase, EC 3.5.1.68
   H2O + N-Formyl-L-glutamate → Formate + L-Glutamate + 2 H+  (cytosol)
   Genes: WP_036478704.1

4. Phosphoribosylpyrophosphate synthetase, EC 2.7.6.1
   ATP + Alpha-D-Ribose 5-phosphate ⇌ AMP + H+ + 5-Phospho-alpha-D-ribose 1-diphosphate  (cytosol)
   Genes: WP_036479454.1

5. ATP phosphoribosyltransferase, EC 2.4.2.17
   ATP + 5-Phospho-alpha-D-ribose 1-diphosphate → Diphosphate + 1-(5-Phosphoribosyl)-ATP  (cytosol)
   Genes: WP_036482340.1

6. Phosphoribosyl-ATP pyrophosphatase, EC 3.6.1.31
   H2O + 1-(5-Phosphoribosyl)-ATP → H+ + Diphosphate + 1-(5-Phosphoribosyl)-AMP  (cytosol)
   Genes: WP_036485305.1

7. Phosphoribosyl-AMP cyclohydrolase, EC 3.5.4.19
   H2O + 1-(5-Phosphoribosyl)-AMP → 1-(5-Phosphoribosyl)-5-[(5-phosphoribosylamino)methylideneamino]imidazole-4-carboxamide  (cytosol)
   Genes: WP_036480898.1 or WP_036485305.1

8. 1-(5-phosphoribosyl)-5-[(5-phosphoribosylamino)methylideneamino)imidazole-4-carboxamide isomerase, EC 5.3.1.16
   1-(5-Phosphoribosyl)-5-[(5-phosphoribosylamino)methylideneamino]imidazole-4-carboxamide ⇌ 5-[(5-phospho-1-deoxyribulos-1-ylamino)methylideneamino]-1-(5-phosphoribosyl)imidazole-4-carboxamide  (cytosol)
   Genes: WP_036485307.1

9. Imidazole-glycerol-3-phosphate synthase, EC 4.1.3.-
   L-Glutamine + 5-[(5-phospho-1-deoxyribulos-1-ylamino)methylideneamino]-1-(5-phosphoribosyl)imidazole-4-carboxamide → 5-Amino-1-(5-Phospho-D-ribosyl)imidazole-4-carboxamide + D-erythro-1-(Imidazol-4-yl)glycerol 3-phosphate + L-Glutamate + H+  (cytosol)
   Genes: WP_036485310.1 and WP_036486374.1

10. Imidazoleglycerol-phosphate dehydratase, EC 4.2.1.19
   D-erythro-1-(Imidazol-4-yl)glycerol 3-phosphate → H2O + 3-(Imidazol-4-yl)-2-oxopropyl phosphate  (cytosol)
   Genes: WP_036485314.1

Genes: WP_036482340.1, WP_036482624.1, WP_036486004.1, WP_036485310.1, WP_036486374.1, WP_036485314.1, WP_036478704.1, WP_036480898.1, WP_036485305.1, WP_036485307.1, WP_036479454.1